Pathway: Nicotinate and nicotinamide metabolism - Phascolarctobacterium faecium
KEGG pathway pfac00760
Organism: Phascolarctobacterium faecium (Prokaryotes > Bacteria > other Bacillota > Phascolarctobacterium)
Genes are placed on KEGG's reference pathway by orthology. The organism may not use every step.
Class: Metabolism > Metabolism of cofactors and vitamins

## Reactions
  Nicotinate D-ribonucleotide <=> Deamino-NAD+. ATP + Nicotinate D-ribonucleotide <=> Diphosphate + Deamino-NAD+ (R03005, EC 2.7.7.18). Catalysed by nicotinate-nucleotide adenylyltransferase: nadD (PFJ30894_00963).
  (2R,3S)-2,3-Dimethylmalate <=> Propanoate + Pyruvate (R01355, EC 4.1.3.32). Catalysed by 2,3-dimethylmalate lyase: Dml (PFJ30894_01316).
  Nicotinate D-ribonucleotide <=> Nicotinate. Nicotinate D-ribonucleotide + Diphosphate + ADP + Orthophosphate <=> Nicotinate + 5-Phospho-alpha-D-ribose 1-diphosphate + ATP + H2O + H+ (R01724, EC 6.3.4.21). Catalysed by nicotinate phosphoribosyltransferase: pncB2 (PFJ30894_01623).
  Nicotinate D-ribonucleotide => Nicotinate D-ribonucleoside. Nicotinate D-ribonucleotide + H2O <=> Nicotinate D-ribonucleoside + Orthophosphate (R03346, EC 3.1.3.5). Catalysed by 5'-nucleotidase: nagD (PFJ30894_02239); 5'-nucleotidase / UDP-sugar diphosphatase: yfkN (PFJ30894_00863).
  Nicotinamide => Nicotinate. Nicotinamide + H2O <=> Nicotinate + Ammonia (R01268, EC 3.5.1.19). Catalysed by nicotinamidase/pyrazinamidase: PFJ30894_00566.
  Nicotinamide D-ribonucleotide <=> NAD+. ATP + Nicotinamide D-ribonucleotide <=> Diphosphate + NAD+ (R00137, EC 2.7.7.18). Catalysed by nicotinate-nucleotide adenylyltransferase: nadD.
  NAD+ => NADP+. ATP + NAD+ <=> ADP + NADP+ (R00104, EC 2.7.1.23). Catalysed by NAD+ kinase: ppnK (PFJ30894_01478).
  Nicotinamide D-ribonucleotide => Nicotinamide-beta-riboside. Nicotinamide D-ribonucleotide + H2O <=> Nicotinamide-beta-riboside + Orthophosphate (R02323, EC 3.1.3.5). Catalysed by 5'-nucleotidase: nagD; 5'-nucleotidase / UDP-sugar diphosphatase: yfkN.
